MapMan bin: Cell wall organisation > hemicellulose > xylan > biosynthesis > glucuronosyltransferase activities > glucuronosyltransferase (GUX)
Species: Brassica oleracea
Database: MapMan bin assignment (PLAZA 5.0)
Identifier: 21.2.2.1.2.1
Parent bin: Cell wall organisation > hemicellulose > xylan > biosynthesis > glucuronosyltransferase activities

Genes assigned to this bin (8):
BolC1t00512H BolC1t04519H BolC3t20968H BolC5t30731H BolC8t48879H BolC8t49725H BolC8t52499H BolC9t55344H
